Starch and sucrose metabolism in Vibrio natriegens NBRC 15636 = ATCC 14048 = DSM 759
Subsystem of modelBCMVA (27410/27410-2020-group-project-group-7_vibrio-natriegens), a genome-scale metabolic model of Vibrio natriegens NBRC 15636 = ATCC 14048 = DSM 759. It holds 3 reactions and 1 gene.
The model file names no subsystems; reactions are grouped by the subsystem or pathway that their identifiers have in BiGG, VMH, KEGG or MetaCyc, so a group may be only a fragment of its pathway.

1. Beta-glucosidase (BGLA), EC 3.2.1.74
   H2O + Cellobiose -> 2 D-Glucose  (cytosol)
   Genes: WP_020335339.1

2. Maltose 6  phosphate glucosidase (MAL6PG), EC 3.2.1.122
   H2O + Maltose 6'-phosphate -> D-Glucose 6-phosphate + D-Glucose  (cytosol)

3. Maltose phosphorylase (MPL), EC 2.4.1.8
   Maltose + Phosphate -> D-Glucose + Beta D Glucose 1 phosphate  (cytosol)